# LOC104808512 targets

Organism: Tarenaya hassleriana
Source: PlantRegMap
Method: promoter scan with the factor's binding motif, no further support

Genes with the motif in their promoter (799):
LOC104814680, LOC104825322, LOC104799351, LOC104816803, LOC104815526, LOC104803384, LOC104803707, LOC104826149, LOC104815026, LOC104809636, LOC104803520, LOC104819949, LOC104819149, LOC104827280, LOC104818946, LOC104817158, LOC104813147, LOC104802040, LOC104812568, LOC104811923, LOC104818927, TRNAL-CAG, LOC104802082, LOC104816984, LOC104824518,
LOC104803291, LOC104800228, LOC104812760, LOC104801881, LOC104808924, LOC104819417, LOC104815491, LOC104807050, LOC104805797, LOC104823041, LOC104824925, LOC104805831, LOC104810792, LOC104826896, LOC104798610, LOC104799530, LOC104816629, LOC104810382, LOC104823863, LOC104798336, LOC104811870, LOC104809371, LOC104801735, LOC104817766, LOC104814133,
LOC104809952, LOC104804642, LOC104813314, LOC104800818, LOC104809847, LOC104809501, LOC104809699, LOC104801253, LOC104820466, LOC104814154, LOC104819109, LOC104814483, LOC104809719, LOC104817285, LOC104814394, LOC104815922, LOC104809264, LOC104825885, LOC104819069, LOC104827199, LOC104814231, LOC104808032, LOC104816479, LOC104819419, LOC104826081,
LOC104813448, LOC104826527, LOC104822806, LOC104807770, LOC104819438, LOC104813465, LOC104801977, LOC104808977, LOC104814459, LOC104819342, LOC104807783, LOC104802353, LOC104823373, LOC104822497, LOC104820445, LOC104822675, LOC104826736, LOC104800201, LOC104821964, LOC104821092, LOC104817493, LOC104808188, LOC104818672, LOC104802317, LOC104819390,
LOC104822112, LOC104821362, LOC104812467, LOC104823690, LOC104808581, LOC104817491, LOC104805117, LOC104825884, LOC104815271, LOC104809034, LOC104819942, LOC104811607, LOC104807587, LOC104827335, LOC104821655, LOC104811081, LOC104820954, LOC104821505, LOC104811685, LOC104814391, LOC104806678, LOC104826342, LOC104817197, LOC104807678, LOC104799727,
LOC104810581, LOC104799225, LOC104825338, LOC104802180, LOC104818120, LOC104821954, LOC104805243, LOC104826957, LOC104813017, LOC104822061, LOC104805733, LOC104807612, LOC104801131, LOC104812853, LOC104809986, LOC104821422, LOC104823637, LOC104812854, LOC104799977, LOC104812836, LOC104819691, LOC104818028, LOC104804319, LOC104810685, LOC104826706,
LOC104799878, LOC104813443, LOC104824552, LOC104813755, LOC104806330, LOC104804762, LOC104798797, LOC104811126, LOC104808929, LOC104825103, LOC104808705, LOC104824399, LOC104808750, LOC104824229, LOC104826889, LOC104823764, LOC104823324, LOC104814079, LOC104806834, LOC104812612, LOC104799445, LOC104825222, LOC104814639, LOC104801162, LOC104824814,
LOC104819301, LOC104805280, LOC104818425, LOC104811587, LOC104807679, LOC104798484, LOC104818686, LOC104812329, LOC104813351, LOC104801452, LOC104800091, LOC104826486, LOC104805508, LOC104808481, LOC104825581, LOC104802240, LOC104825411, LOC104819729, LOC104810166, LOC104817305, LOC104809731, LOC104815050, LOC104803705, LOC104813974, LOC104818033,
LOC104820973, LOC104819190, LOC104816948, LOC104815792, LOC104815427, LOC104810669, LOC104804071, LOC104817525, LOC104807566, LOC104800522, LOC104801200, LOC104806560, LOC104813082, LOC104810917, LOC104805068, LOC104814697, LOC104823691, LOC104813949, LOC104813978, LOC104822898, LOC104801129, LOC104811896, LOC104820887, LOC104798741, LOC104814693,
LOC104801604, LOC104806677, LOC104810128, LOC104802488, LOC104812305, LOC104821470, LOC104813459, LOC104824408, LOC104808580, LOC104827198, LOC104813457, LOC104824249, LOC104807172, LOC104818612, LOC104815546, LOC104803926, LOC104801485, LOC104800836, LOC104805698, LOC104817767, LOC104807029, LOC104801660, LOC104817978, LOC104813580, LOC104807496,
LOC104811643, LOC104825507, LOC104824722, LOC104802276, TRNAT-AGU, LOC104809956, LOC104812262, LOC104823919, LOC104799655, LOC104803585, LOC104805069, LOC104800325, LOC104799847, LOC104814446, LOC104812245, LOC104827023, LOC104821116, LOC104810682, LOC104822752, LOC104803586, LOC104821970, LOC104826865, LOC104803702, LOC104802885, LOC104800332,
LOC104822292, LOC104820355, LOC104811772, LOC104805480, LOC104824995, LOC104825268, LOC104826966, LOC104800440, LOC104801912, LOC104817848, LOC104811593, LOC104801167, LOC104826552, LOC104799383, LOC104816403, LOC104803144, LOC104808825, LOC104804409, LOC104800166, LOC104812291, LOC104821463, LOC104827438, LOC104824241, LOC104810413, LOC104804884,
LOC104825670, LOC104807720, LOC104805953, LOC104811705, LOC104808857, LOC104811362, LOC104824030, LOC104805013, LOC104808329, LOC104803587, LOC104811856, LOC104799230, LOC104820917, LOC104803077, LOC104799593, LOC104817624, LOC104817281, LOC104817303, LOC104798398, LOC104813979, LOC104805870, LOC104802158, LOC104816535, LOC104817361, LOC104812579,
LOC104807447, LOC104804145, LOC104824544, LOC104813076, LOC104816480, LOC104827644, LOC104806819, LOC104803266, LOC104801727, LOC104818258, LOC104800204, LOC104801825, LOC104812323, LOC104827748, LOC104815087, LOC104810302, LOC104821017, LOC104814532, LOC104826685, LOC104803380, LOC104814888, LOC104799456, LOC104813110, LOC104820918, LOC104823556,
LOC104810637, LOC104817010, LOC104815176, LOC104814764, LOC104813947, LOC104810139, LOC104800105, LOC104799722, LOC104816253, LOC104824712, LOC104805680, LOC104827472, LOC104810890, LOC104819153, LOC104811683, LOC104813591, LOC104822947, LOC104826400, LOC104806491, LOC104822247, LOC104824087, LOC104820224, LOC104811558, LOC104804220, LOC104804747,
LOC104800093, LOC104801012, LOC104817223, LOC104824142, LOC104800646, LOC104820057, LOC104815435, LOC104807190, LOC104798338, LOC104814349, LOC104799012, LOC104825094, LOC104812247, LOC104819654, LOC104803330, TRNAD-GUC, LOC104807316, LOC104822466, LOC104827503, LOC104802017, LOC104806644, LOC104826270, LOC104824932, LOC104825968, LOC104824128,
LOC104805259, LOC104809635, LOC104824238, LOC104803511, LOC104800526, LOC104813458, LOC104826709, LOC104808153, LOC104826100, LOC104813991, LOC104818640, LOC104812602, LOC104820233, LOC104808512, LOC104820539, LOC104825932, LOC104816993, LOC104809074, LOC104805374, LOC104813637, LOC104824491, LOC104806073, LOC104825528, LOC104801786, LOC104826330,
LOC104804100, LOC104807026, LOC104807549, LOC104822878, LOC104800190, LOC104807931, LOC104799331, LOC104809165, LOC104827197, LOC104816202, LOC104803403, LOC104827125, LOC104799942, LOC104807160, LOC104819774, LOC104809579, LOC104826313, LOC104826374, LOC104805289, LOC104809033, LOC104815297, LOC104807542, LOC104800740, LOC104811901, LOC104810384,
LOC104817046, LOC104800725, LOC104820469, LOC104826956, LOC104817669, LOC104809526, LOC104808529, LOC104823705, LOC104803323, LOC104823802, LOC104818013, TRNAE-UUC, LOC104802029, LOC104800665, LOC104825319, LOC104826832, LOC104805097, LOC104799454, LOC104820351, LOC104811437, LOC104808531, LOC104827140, LOC104813449, LOC104800727, LOC104823458,
LOC104821205, LOC104815724, LOC104806256, LOC104805247, LOC104811738, LOC104806519, LOC104813967, LOC104823415, LOC104806648, LOC104800816, LOC104799483, LOC104824578, LOC104799097, LOC104799848, LOC104818989, LOC104821067, LOC104817270, LOC104818815, LOC104822625, LOC104818068, LOC104814003, LOC104802504, LOC104807945, LOC104821169, LOC104821173,
LOC104812427, LOC104812114, LOC104808332, LOC104806183, LOC104825883, LOC104815004, LOC104817364, LOC104800923, LOC104808793, LOC104819497, LOC104822372, LOC104800817, LOC104804862, LOC104815298, LOC104821157, LOC104801994, LOC104826224, LOC104799015, LOC104810345, LOC104812924, LOC104806647, LOC104799013, LOC104825667, LOC104816543, LOC104801532,
LOC104802752, LOC104807906, LOC104814632, LOC104812505, LOC104818482, LOC104816542, LOC104807472, LOC104819343, LOC104805484, LOC104814439, LOC104807779, LOC104819726, LOC104827707, LOC104819727, LOC104815213, LOC104825803, LOC104808927, LOC104822229, LOC104805127, LOC104814689, LOC104808155, LOC104823670, LOC104800770, LOC104806695, LOC104818741,
LOC104802368, LOC104818786, LOC104800216, LOC104819661, LOC104817374, LOC104809996, LOC104806259, LOC104822114, LOC104824714, LOC104823099, LOC104817137, LOC104806672, LOC104824065, LOC104827037, LOC104811529, LOC104806614, LOC104825797, LOC104806851, LOC104819326, LOC104827467, LOC104816884, LOC104810471, LOC104822291, LOC104807609, LOC104803740,
LOC104812928, LOC104824596, LOC104826022, LOC104827755, LOC104805697, LOC104827505, LOC104821084, LOC104810660, LOC104800131, LOC104816872, LOC104798647, LOC104815924, LOC104820373, LOC104803389, LOC104802267, LOC104814469, LOC104813870, LOC104826343, LOC104801627, LOC104826066, LOC104816254, LOC104809437, LOC104816020, LOC104802397, LOC104827122,
LOC104807631, LOC104814998, LOC104812116, LOC104814440, LOC104821895, LOC104827126, LOC104818221, LOC104824741, LOC104798991, LOC104805520, LOC104815991, LOC104822938, LOC104799164, LOC104805610, LOC104799436, LOC104816494, LOC104805047, LOC104807957, LOC104822479, LOC104808130, LOC104803496, LOC104800331, LOC104810039, LOC104812959, LOC104804211,
LOC104820974, LOC104812970, LOC104825944, LOC104826103, LOC104824661, LOC104818614, LOC104811897, LOC104814161, LOC104813289, LOC104815397, LOC104805256, LOC104804175, LOC104813092, LOC104803844, LOC104825492, LOC104825450, LOC104804732, TRNAW-CCA, LOC104825567, LOC104820404, LOC104800103, LOC104810791, LOC104798466, LOC104804068, LOC104805281,
LOC104820865, LOC104817839, LOC104823319, LOC104809197, LOC104806521, LOC104820975, LOC104816188, LOC104818108, LOC104821496, LOC104814581, LOC104804769, LOC104816805, LOC104809584, LOC104814159, LOC104802877, LOC104802241, LOC104798335, TRNAT-UGU, LOC104814145, LOC104802475, LOC104811869, LOC104810838, LOC104806831, LOC104813763, LOC104821849,
LOC104814976, LOC104814080, LOC104800466, LOC104820630, LOC104805140, LOC104823562, LOC104824915, LOC104811595, LOC104799839, LOC104818349, LOC104814095, LOC104812954, LOC104824748, LOC104801504, LOC104823408, LOC104820463, TRNAK-CUU, LOC104810100, LOC104817693, LOC104807095, TRNAT-CGU, LOC104809614, LOC104824122, LOC104816576, LOC104815092,
LOC104805872, LOC104806447, LOC104813185, LOC104815463, LOC104824234, LOC104802889, LOC104813125, LOC104800090, LOC104802633, LOC104824147, LOC104827718, LOC104816541, LOC104799352, LOC104823454, LOC104818807, LOC104814769, LOC104808391, LOC104826799, LOC104827221, LOC104799460, TRNAA-CGC, LOC104802755, LOC104816122, LOC104806799, LOC104815487,
LOC104801606, LOC104824520, LOC104823918, LOC104820340, LOC104824291, LOC104820182, LOC104803704, LOC104806612, LOC104824356, LOC104800491, LOC104803871, LOC104820060, LOC104826648, LOC104825274, LOC104816044, LOC104820859, LOC104805390, LOC104800112, LOC104816117, LOC104827331, LOC104815977, LOC104799584, LOC104826402, LOC104825211, LOC104807728,
LOC104803327, LOC104813036, LOC104804113, LOC104809242, LOC104802069, LOC104804027, LOC104827057, LOC104804405, LOC104813990, LOC104810535, LOC104805342, LOC104807721, LOC104827695, LOC104807240, LOC104815392, LOC104827589, LOC104821126, LOC104817277, LOC104822839, LOC104821767, LOC104798531, LOC104821955, LOC104806995, LOC104801336, LOC104807741,
LOC104822717, LOC104819773, LOC104809581, LOC104803729, LOC104819953, LOC104818015, LOC104821531, LOC104823281, LOC104827209, LOC104807034, LOC104819853, LOC104802853, LOC104803078, LOC104801561, LOC104813340, LOC104812152, LOC104826362, LOC104822990, LOC104826094, LOC104825681, LOC104827719, LOC104821787, LOC104798496, LOC104822728

Product: protein FAR-RED ELONGATED HYPOCOTYL 3
